A KEGG organism pathway
Organism: Ascidia mentula (solitary sea squirt)
The steps and any description are KEGG's general ones. This genome's genes are matched to them by orthology.
Only part of this genome's gene assignments is listed here.

[Reactions]
- 4-Maleylacetoacetate <=> 4-Fumarylacetoacetate (R03181, EC 5.2.1.2). Catalysed by maleylacetoacetate isomerase: LOC145912559 (145912559).

Name of this pathway: Styrene degradation - Ascidia mentula (solitary sea squirt)
KEGG pathway amen00643
Class: Metabolism > Xenobiotics biodegradation and metabolism
